Organism: Rattus norvegicus (translated from human by orthology)
Evidence: text mining, prediction, high-throughput screens or automatic expansion of pathway diagrams; not curated as such by hand

Text-mined or predicted regulation:
1. Transcription factors without a cited paper, each regulates transcription of [this gene product]: A0A8I5ZMQ8, Foxa1, Mitf [PAZAR, DoRothEA confidence D]

Target: Etv3l
Identifier: F7FJQ8